# Two-component system - Borrelia maritima
KEGG pathway bmat02020
Organism: Borrelia maritima (Prokaryotes > Bacteria > Spirochaetota > Borreliella)
Genes are placed on KEGG's reference pathway by orthology. The organism may not use every step.
Only part of this genome's gene assignments is listed here.
Class: Environmental Information Processing > Signal transduction

Genes
  DB723_00530: acetyl-CoA C-acyltransferase [K00626; EC 2.3.1.9]
  DB723_01060: extracellular solute-binding protein [K02040]
  dnaA (DB723_02165): chromosomal replication initiator protein [K02313]
  DB723_01385: motility protein A [K02556]
  rpoN (DB723_02230): RNA polymerase sigma-54 factor [K03092]
  DB723_02040: chemotaxis protein CheB [K03412; EC 3.1.1.61, 3.5.1.44]
  DB723_02835: response regulator [K03413]
  csrA (DB723_00890): carbon storage regulator [K03563]
  DB723_00690: TolC family protein [K12340]
